L-kynurenine degradation in Acrocarpospora macrocephala

Class: Amino-acid degradation. Proteins placed by automatic annotation (unreviewed entries).

Sub-pathway: L-alanine and anthranilate from L-kynurenine
Step 1 of 1: kynureninase (EC 3.7.1.3). Genes: kynU (Amac_024840, A0A5M3WRS6)
  3-hydroxy-L-kynurenine + H2O = 3-hydroxyanthranilate + L-alanine + H(+) [RHEA:25143]
  L-kynurenine + H2O = anthranilate + L-alanine + H(+) [RHEA:16813]
